Organism: Caballeronia glathei. Proteins placed by automatic annotation (unreviewed entries).

Member: UDP-glucose 4-epimerase (EC 5.1.3.2). Genes: BG61_02885 (A0A069PC14), BG61_16265 (A0A069PP96)
  UDP-alpha-D-glucose = UDP-alpha-D-galactose [RHEA:22168]

Pathway: galactose metabolism (carbohydrate metabolism) in Caballeronia glathei.
